ATP-dependent chromatin remodeling - Mastomys coucha (southern multimammate mouse)
KEGG pathway mcoc03082
Organism: Mastomys coucha (southern multimammate mouse) (Eukaryotes > Animals > Mammals > Rodents)
The steps and any description are KEGG's general ones. This genome's genes are matched to them by orthology.
Class: Genetic Information Processing > Chromosome

## Genes
Pole3 (116096114): DNA polymerase epsilon subunit 3 [K02326; EC 2.7.7.7]
Ruvbl1 (116099224): ruvB-like 1 [K04499; EC 5.6.2.4]
Uchl5 (116100526): ubiquitin carboxyl-terminal hydrolase isozyme L5 isoform X1 [K05610; EC 3.4.19.12]
Actb (116068700): actin, cytoplasmic 1 [K05692]
Actg1 (116078777): actin, cytoplasmic 2 [K05692]
116099290: actin-85C-like [K05692]
Hdac2 (116074400): histone deacetylase 2 [K06067; EC 3.5.1.98]
Hdac1 (116096707): histone deacetylase 1 [K06067; EC 3.5.1.98]
Trrap (116068741): transformation/transcription domain-associated protein isoform X1 [K08874]
Yy1 (116079654): transcriptional repressor protein YY1 isoform X1 [K09201]
116091185: transcription factor YY2 [K09201]
Rbbp4 (116096700): histone-binding protein RBBP4 [K10752]
116069286: histone H2A-Bbd type 1-like [K11251]
116069537: histone H2A-Bbd type 1-like [K11251]
116069580: histone H2A.V isoform X1 [K11251]
116072657: histone H2AX [K11251]
116074310: core histone macro-H2A.2 [K11251]
116078893: histone H2A type 3 [K11251]
116082010: histone H2A type 1-B/E [K11251]
116082014: histone H2A type 1-B/E [K11251]
116082015: histone H2A type 1-F [K11251]
116082016: histone H2A type 1-B/E [K11251]
116082018: histone H2A type 1-B/E-like [K11251]
116082019: histone H2A type 1-B/E [K11251]
116082075: histone H2A type 4 [K11251]
116082533: histone H2A type 1-B/E [K11251]
116082537: histone H2A type 1-B/E [K11251]
116082538: histone H2A type 1-B/E [K11251]
116082539: histone H2A type 1-H [K11251]
116082764: core histone macro-H2A.1 isoform X1 [K11251]
116089502: histone H2A.V-like [K11251]
116092327: histone H2A-Bbd type 2/3-like [K11251]
116093445: histone H2A type 2-B [K11251]
116093446: histone H2A type 2-C [K11251]
116093837: histone H2A.Z [K11251]
116099722: histone H2A.J [K11251]
Kat5 (116103400): histone acetyltransferase KAT5 isoform X1 [K11304; EC 2.3.1.48]
Ing3 (116098620): inhibitor of growth protein 3 [K11319]
Ep400 (116068134): E1A-binding protein p400 [K11320; EC 5.6.2.-]
Brd8 (116086973): bromodomain-containing protein 8 [K11321]
Epc1 (116086816): enhancer of polycomb-like protein [K11322]
Epc2 (116090150): enhancer of polycomb-like protein [K11322]
Dmap1 (116096503): DNA methyltransferase 1-associated protein 1 [K11324]
Ruvbl2 (116102196): ruvB-like 2 [K11338; EC 5.6.2.3]
Morf4l1 (116073675): mortality factor 4-like protein 1 [K11339]
116080587: LOW QUALITY PROTEIN: mortality factor 4-like protein 1 [K11339]
Actl6a (116095065): actin-like protein 6A isoform X1 [K11340]
Yeats4 (116076108): YEATS domain-containing protein 4 [K11341]
116091464: mortality factor 4-like protein 2 [K11342]
Morf4l2 (116095073): mortality factor 4-like protein 2 [K11342]
Mrgbp (116091535): MRG-binding protein [K11343]
Meaf6 (116096618): chromatin modification-related protein EAF6 [K11344]
Mbd2 (116087325): methyl-CpG-binding domain protein 2 [K11590]
Mbd3 (116076155): methyl-CpG-binding domain protein 3 [K11591]
Chd3 (116077733): chromodomain-helicase-DNA-binding protein 3 [K11642; EC 5.6.2.-]
Chd4 (116099598): chromodomain-helicase-DNA-binding protein 4 isoform X1 [K11643; EC 5.6.2.-]
Smarca4 (116073525): transcription activator BRG1 isoform X1 [K11647; EC 5.6.2.-]
Smarca2 (116103693): probable global transcription activator SNF2L2 isoform X1 [K11647; EC 5.6.2.-]
Smarcb1 (116074240): SWI/SNF-related matrix-associated actin-dependent regulator of chromatin subfamily B member 1 isoform X1 [K11648]
Smarcc1 (116073565): SWI/SNF complex subunit SMARCC1 [K11649]
Smarcc2 (116076561): SWI/SNF complex subunit SMARCC2 isoform X1 [K11649]
Smarcd2 (116076746): SWI/SNF-related matrix-associated actin-dependent regulator of chromatin subfamily D member 2 isoform X1 [K11650]
Smarcd1 (116079712): SWI/SNF-related matrix-associated actin-dependent regulator of chromatin subfamily D member 1 [K11650]
Smarcd3 (116097560): SWI/SNF-related matrix-associated actin-dependent regulator of chromatin subfamily D member 3 isoform X1 [K11650]
Smarce1 (116077039): SWI/SNF-related matrix-associated actin-dependent regulator of chromatin subfamily E member 1 isoform X1 [K11651]
Arid1b (116077590): AT-rich interactive domain-containing protein 1B isoform X1 [K11653]
Arid1a (116096794): AT-rich interactive domain-containing protein 1A isoform X1 [K11653]
Smarca5 (116069644): SWI/SNF-related matrix-associated actin-dependent regulator of chromatin subfamily A member 5 [K11654; EC 5.6.2.-]
Baz1a (116081026): bromodomain adjacent to zinc finger domain protein 1A [K11655]
Chrac1 (116073561): chromatin accessibility complex protein 1 [K11656]
Rsf1 (116102593): remodeling and spacing factor 1 [K11657]
Baz1b (116068533): bromodomain adjacent to zinc finger domain protein 1B [K11658]
116080547: histone-binding protein RBBP7 [K11659]
Rbbp7 (116099759): histone-binding protein RBBP7 [K11659]
Mta3 (116080877): metastasis-associated protein MTA3 isoform X1 [K11660]
Mta1 (116081161): metastasis-associated protein MTA1 isoform X1 [K11660]
Mta2 (116103529): metastasis-associated protein MTA2 isoform X1 [K11660]
Srcap (116103014): helicase SRCAP/SWR1 [K11661; EC 5.6.2.-]
Actr6 (116076232): actin-related protein 6 isoform X1 [K11662]
Znhit1 (116068574): zinc finger HIT domain-containing protein 1 [K11663]
Vps72 (116093389): vacuolar protein sorting-associated protein 72 [K11664]
Ino80 (116090723): chromatin-remodeling ATPase INO80 [K11665; EC 5.6.2.-]
Ino80b (116099129): INO80 complex subunit B [K11666]
Ino80c (116086918): INO80 complex subunit C [K11667]
Ino80d (116088500): INO80 complex subunit D [K11668]
Ino80e (116102984): INO80 complex subunit E [K11669]
Tfpt (116101526): TCF3 fusion partner [K11670]
Nfrkb (116072805): nuclear factor related to kappa-B-binding protein [K11671]
Actr5 (116091311): actin-related protein 5 [K11672]
Actr8 (116084509): actin-related protein 8 [K11673]
Mcrs1 (116079394): microspherule protein 1 [K11674]
Brd7 (116069819): bromodomain-containing protein 7 [K11723]
Smarca1 (116079780): SWI/SNF-related matrix-associated actin-dependent regulator of chromatin subfamily A member 1 [K11727; EC 5.6.2.-]
Bptf (116078980): nucleosome-remodeling factor subunit BPTF [K11728]
Pbrm1 (116084690): protein polybromo-1 isoform X1 [K11757]
Arid2 (116078518): AT-rich interactive domain-containing protein 2 isoform X1 [K11765]
Dpf2 (116103421): zinc finger protein ubi-d4 [K13196]
Baz2a (116076462): bromodomain adjacent to zinc finger domain protein 2A isoform X1 [K15224]
Ss18 (116086862): protein SSXT [K15623]
Ss18l1 (116091521): protein SSXT [K15623]
Brd9 (116083199): bromodomain-containing protein 9 [K22184]
Phf10 (116079054): BRG1-associated factor 45A [K22197]
Dpf3 (116080967): zinc finger protein neuro-d4/cer-d4 [K22198]
Dpf1 (116101946): zinc finger protein neuro-d4/cer-d4 [K22198]
Gatad2a (116069438): transcriptional repressor p66-alpha isoform X1 [K23194]
Gatad2b (116093210): transcriptional repressor p66-beta isoform X1 [K23194]
Phf6 (116082772): PHD finger protein 6 isoform X1 [K23310]
Bacc1 (116078074): chromatin complexes subunit BAP18 [K23406]
Bcl7a (116068389): B-cell CLL/lymphoma 7 protein [K25605]
Bcl7b (116068532): B-cell CLL/lymphoma 7 protein [K25605]
Bcl7c (116103027): B-cell CLL/lymphoma 7 protein [K25605]
Bicra (116100284): BRD4-interacting chromatin-remodeling complex-associated protein [K25612]
116099513: cat eye syndrome critical region protein 2 [K25830]
Baz2b (116090207): bromodomain adjacent to zinc finger domain protein 2B [K26167]
Cdk2ap1 (116068422): cyclin-dependent kinase 2-associated protein 1 [K26454]
